Pathway: methylmalonic aciduria, cobalamin-related pathway
Species: Chinchilla lanigera
Database: Rat Genome Database Pathway Ontology annotations
Description: A form of methylmalonic aciduria disease pathway involving cobalamin (vitamin B12) in the methionine and homocysteine metabolic pathways.
Identifier: PW:0001811
Synonyms: methylmalonic aciduria, cobalamin-related disease pathway; methylmalonic aciduria, cobalamin-related, disease pathway
Parent terms: is a methylmalonic acidemia pathway
Evidence codes: ISO sequence orthology

Genes annotated directly: ISO from SMPDB (18):
Abat Acaca Acadm Acat1 Acss1 Acss3 Aldh6a1 Bckdha Bckdhb Dbt Dld Echs1 Hibch Ldhal6b Mcee Mmut Pcca Pccb
